Mmp1b
Organism: Mus musculus (translated from human by orthology)
Identifier: G5E8A9

Regulation collected from pathway and interaction resources:
- Ets1 (Protein C-ets-1) activates Mmp1b [ACSN, Wang; PMID 10048576, 15111329, 15181457, 16391805, 17615296, 19208835, 21041997, 21081489, 9157999]
- Timp1 (Metalloproteinase inhibitor 1) inhibits Mmp1b [DIP, HINT, HPRD, Lit-BM-17, SPIKE, Wang; PMID 9063449, 12475252, 17050530, 16189514]
- Fos (Protein c-Fos) inhibits Mmp1b [HINT, Wang; PMID 11689447, 15489293]
- Mmp7 activates Mmp1b [HPRD, SPIKE, Wang; PMID 7896811, 16189514]
- Cma1 (Chymase) acts on Mmp1b [HPRD, HPRD-phos; PMID 8027075]
- Signalling regulators without a cited paper, each inhibits Mmp1b: Cdc42, Edn1, Ednra, Jun, Nr3c1, Phgdh, S100a9, Trip6 [Wang]
- Signalling regulators without a cited paper, each activates Mmp1b: Cops5, Crp, Crtc1, Csf2, Ep300, Erbb2, Etv4, Fbn1, Fosb, Fosl1, Glb1, Il1b, Il22, Il22b, Jund, Mafg, Map3k1, Mapk8, Mmp13, Myc, Plau, Rxra, Rxrb, Rxrg, S100a8, Sfn, Smpd1 [Wang]; Nfkb1 [KEGG]
- Jun (Transcription factor Jun) induces transcription of Mmp1b [DoRothEA-A, ExTRI, HTRI, HTRIdb, IntAct, KEGG, NTNU.Curated, TFactS, TRRUST, DoRothEA confidence A; PMID 10206959, 10913304, 10914841, 10995748, 11156425, 11259586, 12871225, 14550555, 15027120, 15090544, 15467742, 16317516, 16380175, 16569638, 16707434, 19028685, 19708869, 20225236, 20463008, 20648623, 21640141, 22437631, 8798622, 9178763, 9334186, 9923649]
- Ets1 (Protein C-ets-1) induces transcription of Mmp1b [ExTRI, KEGG, NTNU.Curated, TRRUST, DoRothEA confidence A; PMID 10949659, 11556732, 11829472, 11830328, 15247905, 15972796, 16278291, 16317516, 16569638, 17214640, 17283078, 20826544, 21244711, 23060436, 9178763]
- Fos (Protein c-Fos) induces transcription of Mmp1b [DoRothEA-A, ENCODE-proximal, ExTRI, HTRI, HTRIdb, IntAct, JASPAR, KEGG, NTNU.Curated, TRRUST, DoRothEA confidence A; PMID 10684971, 10914841, 11665970, 15090544, 15467742, 16380175, 19028685, 20463008, 9334186]
- Nfkb1 (Nuclear factor NF-kappa-B p105 subunit) induces transcription of Mmp1b [ExTRI, GEREDB, KEGG, TRRUST, DoRothEA confidence D; PMID 11376631, 12483727, 16210649, 16278291, 16385502, 19055644, 9811054]
- Tp53 (Cellular tumor antigen p53) represses transcription of Mmp1b [ExTRI, GEREDB, TRRUST, DoRothEA confidence D; PMID 10206959, 11850838, 12430174, 15108353, 18557930, 18625714, 21056989]
- Fosl1 (Fos-related antigen 1) induces transcription of Mmp1b [ARACNe-GTEx, ExTRI, NTNU.Curated, TFe, TRRUST, DoRothEA confidence A; PMID 10913304, 14519134, 18802113, 21640141, 22437631, 25339983]
- Etv4 induces transcription of Mmp1b [ARACNe-GTEx, ExTRI, NTNU.Curated, TRRUST, DoRothEA confidence D; PMID 14519134, 16707434, 9537651, 9794472]
- Fli1 (Friend leukemia integration 1 transcription factor) represses transcription of Mmp1b [ExTRI, TRRUST, DoRothEA confidence D; PMID 14550555, 15972796, 16829517, 9178763]
- Rela (Transcription factor p65) induces transcription of Mmp1b [TRRUST, DoRothEA confidence D; PMID 11376631, 16210649, 16278291, 16385502]
- Maz induces transcription of Mmp1b [ExTRI, IntAct, TRRUST, DoRothEA confidence A; PMID 12528113, 16380175, 19028685]
- Cited2 (Cbp/p300-interacting transactivator 2) represses transcription of Mmp1b [NTNU.Curated, SIGNOR, TRRUST; PMID 12960175, 20826544]
- Etv1 (ETS translocation variant 1) induces transcription of Mmp1b [ExTRI, NTNU.Curated; PMID 11593430, 14550555]
- Etv2 (ETS translocation variant 2) induces transcription of Mmp1b [ExTRI, GOA, NTNU.Curated; PMID 12087183, 16619273]
- Smad3 (SMAD family member 3) induces transcription of Mmp1b [ExTRI, NTNU.Curated, TFactS, DoRothEA confidence D; PMID 10995748, 11502752]
- Zeb1 (Zinc finger E-box-binding homeobox 1) represses transcription of Mmp1b [ExTRI, GEREDB, NTNU.Curated; PMID 19116136, 21241837]
- Atf3 (Cyclic AMP-dependent transcription factor ATF-3) represses transcription of Mmp1b [ExTRI, NTNU.Curated; PMID 18802113]
- Bach1 (Transcription regulator protein BACH1) induces transcription of Mmp1b [TRRUST, DoRothEA confidence D; PMID 21873975]
- Batf3 (Basic leucine zipper transcriptional factor ATF-like 3) represses transcription of Mmp1b [ExTRI, GOA; PMID 15467742]
- Cebpa (CCAAT/enhancer-binding protein alpha) induces transcription of Mmp1b [ExTRI, NTNU.Curated; PMID 19723873]
- Cebpb (CCAAT/enhancer-binding protein beta) induces transcription of Mmp1b [ExTRI, KEGG, TRRUST, DoRothEA confidence D; PMID 19723873]
- Cop1 (E3 ubiquitin-protein ligase COP1) represses transcription of Mmp1b [TRRUST; PMID 12615916]
- Creb1 (Cyclic AMP-responsive element-binding protein 1) induces transcription of Mmp1b [ExTRI, NTNU.Curated; PMID 23775082]
- Ctnnb1 (Catenin beta-1) induces transcription of Mmp1b [TFactS; PMID 12384519]
- Erg (Transcriptional regulator ERG) induces transcription of Mmp1b [NTNU.Curated; PMID 8957070]
- Ets2 (Protein C-ets-2) induces transcription of Mmp1b [ExTRI, NTNU.Curated, TRRUST, DoRothEA confidence D; PMID 21244711]
- Etv3 (ETS translocation variant 3) represses transcription of Mmp1b [ExTRI, NTNU.Curated, TRRUST, DoRothEA confidence D; PMID 10913304]
- Foxo3 (Forkhead box protein O3) induces transcription of Mmp1b [TFactS; PMID 18239069]
- Gata3 (Trans-acting T-cell-specific transcription factor GATA-3) induces transcription of Mmp1b [ExTRI, NTNU.Curated, TRRUST, DoRothEA confidence D; PMID 21244711]
- Myc (Myc proto-oncogene protein) induces transcription of Mmp1b [ExTRI, KEGG; PMID 23722468]
- Nfkbia (NF-kappa-B inhibitor alpha) regulates transcription of Mmp1b [TRRUST; PMID 11376631]
- Nr4a2 (Nuclear receptor subfamily 4 group A member 2) represses transcription of Mmp1b [ExTRI, GEREDB, NTNU.Curated, TRRUST, DoRothEA confidence D; PMID 17283078]
- Pax5 (Paired box protein Pax-5) represses transcription of Mmp1b [TRRUST, DoRothEA confidence D; PMID 22105368]
- Smad1 (SMAD family member 1) induces transcription of Mmp1b [ExTRI, NTNU.Curated; PMID 11502752]
- Smad2 (SMAD family member 2) represses transcription of Mmp1b [ExTRI, NTNU.Curated; PMID 11502752]
- Smad4 (SMAD family member 4) induces transcription of Mmp1b [ExTRI, NTNU.Curated; PMID 11502752]
- Smad7 (SMAD family member 7) induces transcription of Mmp1b [ExTRI, NTNU.Curated; PMID 11502752]
- Twist1 (Twist-related protein 1) induces transcription of Mmp1b [TRRUST, DoRothEA confidence D; PMID 23222305]
- Wnt7a (Protein Wnt-7a) induces transcription of Mmp1b [SIGNOR; PMID 29549123]
- Zeb2 (Zinc finger E-box-binding homeobox 2) induces transcription of Mmp1b [ExTRI, NTNU.Curated; PMID 21236582]
- Zfp384 induces transcription of Mmp1b [SIGNOR; PMID 10669742]
- Zmynd8 represses transcription of Mmp1b [SIGNOR; PMID 27477906]
- Znf410 (Zinc finger protein 410) induces transcription of Mmp1b [ExTRI, TRRUST, DoRothEA confidence D; PMID 12370286]
- Binding partners, no direction known: Bcan [HPRD, SPIKE; PMID 10986281, 16189514]; Bsg [HPRD, SPIKE; PMID 10706100, 16189514]; Cxcl5 [HINT, InnateDB; PMID 17375198, 18660381]